L-tryptophan biosynthesis in Pelistega ratti

Class: Amino-acid biosynthesis. Proteins placed by automatic annotation (unreviewed entries).

Sub-pathway: L-tryptophan from chorismate
Step 1 of 5: anthranilate synthase (EC 4.1.3.27). Genes: trpE (F9B74_00500, A0A6L9Y386)
  chorismate + L-glutamine = anthranilate + pyruvate + L-glutamate + H(+) [RHEA:21732]
Step 2 of 5: anthranilate phosphoribosyltransferase (EC 2.4.2.18). Genes: trpD (F9B74_00510, A0A6L9Y3E1)
  N-(5-phospho-beta-D-ribosyl)anthranilate + diphosphate = 5-phospho-alpha-D-ribose 1-diphosphate + anthranilate [RHEA:11768]
Step 3 of 5: phosphoribosylanthranilate isomerase (EC 5.3.1.24). Genes: trpF (F9B74_07935, A0A6L9Y791)
  N-(5-phospho-beta-D-ribosyl)anthranilate = 1-(2-carboxyphenylamino)-1-deoxy-D-ribulose 5-phosphate [RHEA:21540]
Step 4 of 5: indole-3-glycerol-phosphate synthase (EC 4.1.1.48). Genes: trpC (F9B74_00515, A0A6L9Y4U2)
  1-(2-carboxyphenylamino)-1-deoxy-D-ribulose 5-phosphate + H(+) = (1S,2R)-1-C-(indol-3-yl)glycerol 3-phosphate + CO2 + H2O [RHEA:23476]
Step 5 of 5: tryptophan synthase (EC 4.2.1.20). Genes: trpA (F9B74_08175, A0A6L9Y8U1), trpB (F9B74_08180, A0A6L9Y8Y6)
  (1S,2R)-1-C-(indol-3-yl)glycerol 3-phosphate + L-serine = D-glyceraldehyde 3-phosphate + L-tryptophan + H2O [RHEA:10532]
